# Vitamin B6 metabolism - Paraperibacillus marinus
KEGG pathway pmaf00750
Organism: Paraperibacillus marinus (Prokaryotes > Bacteria > Bacilli > Paraperibacillus)
The steps and any description are KEGG's general ones. This genome's genes are matched to them by orthology.
Only part of this genome's gene assignments is listed here.
Class: Metabolism > Metabolism of cofactors and vitamins

Reactions:
  2-Oxo-3-hydroxy-4-phosphobutanoate <=> O-Phospho-4-hydroxy-L-threonine. O-Phospho-4-hydroxy-L-threonine + 2-Oxoglutarate <=> 2-Oxo-3-hydroxy-4-phosphobutanoate + L-Glutamate (R05085, EC 2.6.1.52). Catalysed by phosphoserine aminotransferase: serC (V1498_16785).
  D-Ribose 5-phosphate + D-Glyceraldehyde 3-phosphate + L-Glutamine => Pyridoxal phosphate. D-Ribose 5-phosphate + D-Glyceraldehyde 3-phosphate + L-Glutamine <=> Pyridoxal phosphate + L-Glutamate + 3 H2O + Orthophosphate (R10089, EC 4.3.3.6). Catalysed by pyridoxal 5'-phosphate synthase pdxS subunit: pdxS (V1498_01125); pyridoxal 5'-phosphate synthase pdxT subunit: pdxT (V1498_01120).
  Pyridoxal => Pyridoxal phosphate. ATP + Pyridoxal <=> ADP + Pyridoxal phosphate (R00174, EC 2.7.1.35). Catalysed by pyridoxine kinase: pdxK (V1498_21385).
  Pyridoxine => Pyridoxine phosphate. ATP + Pyridoxine <=> ADP + Pyridoxine phosphate (R01909, EC 2.7.1.35). Catalysed by pyridoxine kinase: pdxK.
  Pyridoxamine => Pyridoxamine phosphate. ATP + Pyridoxamine <=> ADP + Pyridoxamine phosphate (R02493, EC 2.7.1.35). Catalysed by pyridoxine kinase: pdxK.

Modules complete in this genome:
  Pyridoxal phosphate biosynthesis, R5P + glyceraldehyde-3P + glutamine => pyridoxal-P (M00916)
